# Lipid metabolism > glycerolipid biosynthesis > phosphatidylserine

Organism: Aquilegia oxysepala
Source: MapMan bin assignment (PLAZA 5.0)

Lipid metabolism > glycerolipid biosynthesis > phosphatidylserine > base-exchange pathway (5):
Aqoxy5G03879, Aqoxy6G00508, Aqoxy6G00509, Aqoxy7G02147, Aqoxy7G02189

Identifier: 5.2.6
Parent bin: Lipid metabolism > glycerolipid biosynthesis
Child terms with annotated genes: Lipid metabolism > glycerolipid biosynthesis > phosphatidylserine > base-exchange pathway (5)
